Urea cycle in Plesiomonas shigelloides GN7
Subsystem of AGORA2 Plesiomonas shigelloides GN7, a genome-scale metabolic model of Plesiomonas shigelloides GN7, version 2.01. It holds 6 reactions and 6 genes.
Reactions are grouped by the subsystem they have in other AGORA2 strains.

1. N-acetylglutamate synthase, EC 2.3.1.1
   Acetyl-CoA + L-glutamate → N-acetyl-L-glutamate(2-) + CoA + H+  (cytoplasm)
   Genes: Plesiomonas_shigelloides_GN7__.RAST.CDS.3508 or Plesiomonas_shigelloides_GN7__.RAST.CDS.1987

2. Acetylornithine deacetylase, reversible, EC 3.5.1.14, 3.5.1.16
   N(2)-acetyl-L-ornithine + H2O ⇌ Acetate + Ornithine  (cytoplasm)
   Genes: Plesiomonas_shigelloides_GN7__.RAST.CDS.3543

3. ornithine carbamoyltransferase, EC 2.1.3.3
   Carbamoyl phosphate + Ornithine ⇌ L-citrulline + H+ + phosphate  (cytoplasm)
   Genes: Plesiomonas_shigelloides_GN7__.RAST.CDS.1248

4. Ornithine Decarboxylase, EC 4.1.1.17
   H+ + Ornithine → CO2 + Putrescine  (cytoplasm)
   Genes: Plesiomonas_shigelloides_GN7__.RAST.CDS.1029

5. N-acetyl-g-glutamyl-phosphate reductase, EC 1.2.1.38
   2-acetamido-5-oxopentanoate + NADP+ + phosphate ⇌ N-acetyl-L-gamma-glutamyl phosphate(3-) + H+ + NADPH  (cytoplasm)
   Genes: Plesiomonas_shigelloides_GN7__.RAST.CDS.3396

6. L-Glutamate 5-Semialdehyde Dehydratase (Spontaneous)
   L-Glutamate 5-semialdehyde → 1-Pyrroline-5-carboxylate + H2O + H+  (cytoplasm)

Genes: Plesiomonas_shigelloides_GN7__.RAST.CDS.3508, Plesiomonas_shigelloides_GN7__.RAST.CDS.1987, Plesiomonas_shigelloides_GN7__.RAST.CDS.3543, Plesiomonas_shigelloides_GN7__.RAST.CDS.3396, Plesiomonas_shigelloides_GN7__.RAST.CDS.1248, Plesiomonas_shigelloides_GN7__.RAST.CDS.1029